Organism: Acinetobacter boissieri. Proteins placed by automatic annotation (unreviewed entries).

Sub-pathway: (R)-pantoate from 3-methyl-2-oxobutanoate
Step 1 of 2: 3-methyl-2-oxobutanoate hydroxymethyltransferase (EC 2.1.2.11). Genes: panB (SAMN05421733_11325, A0A1G6JYI5)
  (6R)-5,10-methylene-5,6,7,8-tetrahydrofolate + 3-methyl-2-oxobutanoate + H2O = 2-dehydropantoate + (6S)-5,6,7,8-tetrahydrofolate [RHEA:11824]

Sub-pathway: (R)-pantothenate from (R)-pantoate and beta-alanine
Step 1 of 1: pantoate--beta-alanine ligase (AMP-forming) (EC 6.3.2.1). Genes: panC (SAMN05421733_11324, A0A1G6JYK0)
  (R)-pantoate + beta-alanine + ATP = (R)-pantothenate + AMP + diphosphate + H(+) [RHEA:10912]

Pathway: (R)-pantothenate biosynthesis (cofactor biosynthesis) in Acinetobacter boissieri.
